MapMan bin: Lipid metabolism > glycerolipid biosynthesis > phosphatidylcholine > acyl-CoA:lysophosphatidylcholine acyltransferase
Species: Chlamydomonas reinhardtii
Database: MapMan bin assignment (PLAZA 5.0)
Identifier: 5.2.5.6
Parent bin: Lipid metabolism > glycerolipid biosynthesis > phosphatidylcholine

Genes assigned to this bin (1):
- CHLRE_12g537641v5 (uncharacterized protein)
